Pyruvate fermentation in Porphyromonas levii

Class: Fermentation. Proteins placed by automatic annotation (unreviewed entries).

Sub-pathway: formate from pyruvate
Step 1 of 1: formate C-acetyltransferase (EC 2.3.1.54). Genes: pflB (E4P47_04015, A0A4Y8WPT5)
  formate + acetyl-CoA = pyruvate + CoA [RHEA:11844]
